IMP biosynthesis via de novo pathway in Sphingomonas taxi

Class: Purine metabolism. Proteins placed by automatic annotation (unreviewed entries).

Sub-pathway: IMP from 5-formamido-1-(5-phospho-D-ribosyl)imidazole-4-carboxamide
Step 1 of 1: IMP cyclohydrolase (EC 3.5.4.10); phosphoribosylaminoimidazolecarboxamide formyltransferase (EC 2.1.2.3). Genes: purH (MC45_13680, A0A097EI54)
  IMP + H2O = 5-formamido-1-(5-phospho-D-ribosyl)imidazole-4-carboxamide [RHEA:18445]
  (6R)-10-formyltetrahydrofolate + 5-amino-1-(5-phospho-beta-D-ribosyl)imidazole-4-carboxamide = 5-formamido-1-(5-phospho-D-ribosyl)imidazole-4-carboxamide + (6S)-5,6,7,8-tetrahydrofolate [RHEA:22192]

Sub-pathway: N(1)-(5-phospho-D-ribosyl)glycinamide from 5-phospho-alpha-D-ribose 1-diphosphate
Step 1 of 2: amidophosphoribosyltransferase (EC 2.4.2.14). Genes: purF (MC45_02440, A0A097ED04)
  5-phospho-beta-D-ribosylamine + L-glutamate + diphosphate = 5-phospho-alpha-D-ribose 1-diphosphate + L-glutamine + H2O [RHEA:14905]
Step 2 of 2: phosphoribosylamine--glycine ligase (EC 6.3.4.13). Genes: purD (MC45_14090, A0A097EIC6)
  5-phospho-beta-D-ribosylamine + glycine + ATP = N(1)-(5-phospho-beta-D-ribosyl)glycinamide + ADP + phosphate + H(+) [RHEA:17453]

Sub-pathway: N(2)-formyl-N(1)-(5-phospho-D-ribosyl)glycinamide from N(1)-(5-phospho-D-ribosyl)glycinamide (10-formyl THF route)
Step 1 of 1: phosphoribosylglycinamide formyltransferase 1 (EC 2.1.2.2). Genes: purN (MC45_03370, A0A097EDG6)
  N(1)-(5-phospho-beta-D-ribosyl)glycinamide + (6R)-10-formyltetrahydrofolate = N(2)-formyl-N(1)-(5-phospho-beta-D-ribosyl)glycinamide + (6S)-5,6,7,8-tetrahydrofolate + H(+) [RHEA:15053]

Sub-pathway: 5-amino-1-(5-phospho-D-ribosyl)imidazole from N(2)-formyl-N(1)-(5-phospho-D-ribosyl)glycinamide
Step 1 of 2: phosphoribosylformylglycinamidine synthase (EC 6.3.5.3). Genes: purL (MC45_06610, A0A097EF11), purS (MC45_11680, A0A097EH88)
  N(2)-formyl-N(1)-(5-phospho-beta-D-ribosyl)glycinamide + L-glutamine + ATP + H2O = 2-formamido-N(1)-(5-O-phospho-beta-D-ribosyl)acetamidine + L-glutamate + ADP + phosphate + H(+) [RHEA:17129]
Step 1 of 2: phosphoribosylformylglycinamidine synthase (EC 6.3.5.3); glutaminase (EC 3.5.1.2). Genes: purQ (MC45_11685, A0A097EH76)
  N(2)-formyl-N(1)-(5-phospho-beta-D-ribosyl)glycinamide + L-glutamine + ATP + H2O = 2-formamido-N(1)-(5-O-phospho-beta-D-ribosyl)acetamidine + L-glutamate + ADP + phosphate + H(+) [RHEA:17129]
  L-glutamine + H2O = L-glutamate + NH4(+) [RHEA:15889]
Step 2 of 2: phosphoribosylformylglycinamidine cyclo-ligase (EC 6.3.3.1). Genes: purM (MC45_03365, A0A097EDF2)
  2-formamido-N(1)-(5-O-phospho-beta-D-ribosyl)acetamidine + ATP = 5-amino-1-(5-phospho-beta-D-ribosyl)imidazole + ADP + phosphate + H(+) [RHEA:23032]

Sub-pathway: 5-amino-1-(5-phospho-D-ribosyl)imidazole-4-carboxylate from 5-amino-1-(5-phospho-D-ribosyl)imidazole (N5-CAIR route)
Step 1 of 2: 5-(carboxyamino)imidazole ribonucleotide synthase (EC 6.3.4.18). Genes: purK (MC45_14030, A0A097EI99)
  5-amino-1-(5-phospho-beta-D-ribosyl)imidazole + hydrogencarbonate + ATP = 5-carboxyamino-1-(5-phospho-D-ribosyl)imidazole + ADP + phosphate + 2 H(+) [RHEA:19317]
Step 2 of 2: 5-(carboxyamino)imidazole ribonucleotide mutase (EC 5.4.99.18). Genes: purE (MC45_14025, A0A097EIC7)
  5-carboxyamino-1-(5-phospho-D-ribosyl)imidazole + H(+) = 5-amino-1-(5-phospho-D-ribosyl)imidazole-4-carboxylate [RHEA:13193]

Sub-pathway: 5-amino-1-(5-phospho-D-ribosyl)imidazole-4-carboxamide from 5-amino-1-(5-phospho-D-ribosyl)imidazole-4-carboxylate
Step 1 of 2: phosphoribosylaminoimidazolesuccinocarboxamide synthase (EC 6.3.2.6). Genes: purC (MC45_11675, A0A097EH81)
  5-amino-1-(5-phospho-D-ribosyl)imidazole-4-carboxylate + L-aspartate + ATP = (2S)-2-[5-amino-1-(5-phospho-beta-D-ribosyl)imidazole-4-carboxamido]succinate + ADP + phosphate + 2 H(+) [RHEA:22628]
Step 2 of 2: adenylosuccinate lyase (EC 4.3.2.2). Genes: MC45_10105 (A0A097EGG5)
  (2S)-2-[5-amino-1-(5-phospho-beta-D-ribosyl)imidazole-4-carboxamido]succinate = 5-amino-1-(5-phospho-beta-D-ribosyl)imidazole-4-carboxamide + fumarate [RHEA:23920]
  N(6)-(1,2-dicarboxyethyl)-AMP = fumarate + AMP [RHEA:16853]
